Tricarboxylic acid cycle in Horticoccus luteus

Class: Carbohydrate metabolism. Proteins placed by automatic annotation (unreviewed entries).

Sub-pathway: (S)-malate from fumarate
Step 1 of 1: fumarate hydratase (EC 4.2.1.2). Genes: fumC (K0B96_02850, A0A8F9TWH2)
  (S)-malate = fumarate + H2O [RHEA:12460]

Sub-pathway: isocitrate from oxaloacetate
Step 1 of 2: citrate synthase (unknown stereospecificity) (EC 2.3.3.16); citrate (Si)-synthase (EC 2.3.3.1). Genes: K0B96_11810 (A0A8F9XGA0)
  oxaloacetate + acetyl-CoA + H2O = citrate + CoA + H(+) [RHEA:16845]
Step 1 of 2: citrate synthase (unknown stereospecificity) (EC 2.3.3.16); citrate (Si)-synthase (EC 2.3.3.1); 2-methylcitrate synthase (EC 2.3.3.5). Genes: prpC (K0B96_01295, A0A8F9XGJ4)
  oxaloacetate + acetyl-CoA + H2O = citrate + CoA + H(+) [RHEA:16845]
  propanoyl-CoA + oxaloacetate + H2O = (2S,3S)-2-methylcitrate + CoA + H(+) [RHEA:23780]
Step 2 of 2: aconitate hydratase (EC 4.2.1.3). Genes: K0B96_09020 (A0A8F9TYY5)
  citrate = D-threo-isocitrate [RHEA:10336]

Sub-pathway: succinyl-CoA from 2-oxoglutarate (dehydrogenase route)
Step 1 of 1: dihydrolipoyllysine-residue succinyltransferase (EC 2.3.1.61). Genes: K0B96_02915 (A0A8F9XHQ4)
  N(6)-[(R)-dihydrolipoyl]-L-lysyl-[protein] + succinyl-CoA = N(6)-[(R)-S(8)-succinyldihydrolipoyl]-L-lysyl-[protein] + CoA [RHEA:15213]

Sub-pathway: succinate from succinyl-CoA (ligase route)
Step 1 of 1: succinate--CoA ligase (ADP-forming) (EC 6.2.1.5); succinate--CoA ligase (GDP-forming) (EC 6.2.1.4). Genes: sucC (K0B96_11220, A0A8F9TTR6), sucD (K0B96_11225, A0A8F9XFA6)
  succinate + ATP + CoA = succinyl-CoA + ADP + phosphate [RHEA:17661]
  GTP + succinate + CoA = succinyl-CoA + GDP + phosphate [RHEA:22120]
